Organism: Labeo rohita. Proteins placed by automatic annotation (unreviewed entries).

Sub-pathway: acetoacetyl-CoA from succinyl-CoA
Step 1 of 1: 3-oxoacid CoA-transferase (EC 2.8.3.5). Genes: ROHU_026230 (A0A498MG85)
  a 3-oxo acid + succinyl-CoA = a 3-oxoacyl-CoA + succinate [RHEA:24564]
  acetoacetate + succinyl-CoA = acetoacetyl-CoA + succinate [RHEA:25480]

Pathway: succinyl-CoA degradation (ketone metabolism) in Labeo rohita.
